Organism: Mycolicibacterium canariasense. Proteins placed by automatic annotation (unreviewed entries).

Member: purine-nucleoside phosphorylase (EC 2.4.2.1). Genes: RMCC_6052 (A0A100WIS2)
  a purine 2'-deoxy-D-ribonucleoside + phosphate = a purine nucleobase + 2-deoxy-alpha-D-ribose 1-phosphate [RHEA:36431]

Pathway: purine nucleoside salvage (purine metabolism) in Mycolicibacterium canariasense.
